# Ascorbate and aldarate metabolism - Microbacterium invictum
KEGG pathway minv00053
Organism: Microbacterium invictum (Prokaryotes > Bacteria > Actinomycetota > Microbacterium)
Derived from the reference map by orthology, which does not show that the pathway is active here.
Class: Metabolism > Carbohydrate metabolism

Reactions
- UDP-glucose => UDP-glucuronate. UDP-glucose + H2O + 2 NAD+ <=> UDP-glucuronate + 2 NADH + 2 H+ (R00286, EC 1.1.1.22). Catalysed by UDPglucose 6-dehydrogenase: T9R20_14170.
- beta-D-Glucuronoside => D-Glucuronate. H2O + beta-D-Glucuronoside <=> D-Glucuronate + Alcohol (R01478, EC 3.2.1.31). Catalysed by beta-glucuronidase: uidA (T9R20_03870).
- L-Ribulose 5-phosphate <=> D-Xylulose 5-phosphate (R05850, EC 5.1.3.4). Catalysed by L-ribulose-5-phosphate 4-epimerase: T9R20_01655, T9R20_04155.
- D-Glucuronolactone <=> D-Glucarate. D-Glucuronolactone + NAD+ + 2 H2O <=> D-Glucarate + NADH + H+ (R02957, EC 1.2.1.3). Catalysed by aldehyde dehydrogenase (NAD+): T9R20_11550.
- 2,5-Dioxopentanoate <=> 2-Oxoglutarate. 2,5-Dioxopentanoate + NADP+ + H2O <=> 2-Oxoglutarate + NADPH + H+ (R00264, EC 1.2.1.3). Catalysed by aldehyde dehydrogenase (NAD+): T9R20_11550.
- 2-Dehydro-3-deoxy-D-xylonate <=> 2,5-Dioxopentanoate. 2-Dehydro-3-deoxy-D-xylonate <=> 2,5-Dioxopentanoate + H2O (R09186, EC 4.2.1.141). Catalysed by 2-dehydro-3-deoxy-D-arabinonate dehydratase: T9R20_01610.
